LRFN3
Organism: Homo sapiens
Evidence: text mining, prediction, high-throughput screens or automatic expansion of pathway diagrams; not curated as such by hand
Identifier: Q9BTN0
Protein name: Leucine-rich repeat and fibronectin type-III domain-containing protein 3

Text-mined or predicted regulation:
Transcription factors without a cited paper, each regulates transcription of LRFN3: CEBPA, CTCF, EGR1, ESR1, ETS1, FOXA1, FOXP1, GATA3, HNF4A, STAT1, TFAP2C, ZNF263 [PAZAR, DoRothEA confidence D]